Organism: Prasinoderma coloniale
Source: MapMan bin assignment (PLAZA 5.0)

Genes assigned to this bin (7):
PRCOL_00002527 PRCOL_00003056 PRCOL_00003185 PRCOL_00003866 PRCOL_00004440 PRCOL_00004992 PRCOL_00006933

MapMan bin: Protein homeostasis > proteolysis > serine-type peptidase activities > S10-class serine carboxypeptidase (SCPL)
Identifier: 19.4.2.2
Parent bin: Protein homeostasis > proteolysis > serine-type peptidase activities
